Ligand: ITGB1
Organism: Macaca mulatta

Receptors in cell-cell communication lists:
- ADGRE5: listed by ConnectomeDB2025; inferred from the human pair; PMID 15576472